EMBL GEMs Coraliomargarita akajimensis DSM 45221: Central Metabolism
Organism: Coraliomargarita akajimensis DSM 45221
5 reactions and 9 genes.
The model file names no subsystems; reactions are grouped by the subsystem or pathway that their identifiers have in BiGG, VMH, KEGG or MetaCyc, so a group may be only a fragment of its pathway.

1. Fumarate reductase / succinate dehydrogenase (irreversible) (periplasmic, membrane potential dissipating)
   Menaquinone 8 [cytosol] + Succinate [cytosol] + 2 H+ [periplasm] → Fumarate [cytosol] + 2 H+ [cytosol] + Menaquinol 8 [cytosol]
   Genes: WP_013043480.1 and WP_013043481.1 and WP_041745840.1

2. Gamma-hydroxybutyrate dehydrogenase (NADPH), EC 1.1.1.-, 1.1.1.
   H+ + NADPH + Succinic semialdehyde ⇌ Gamma-hydroxybutyrate + NADP+  (cytosol)
   Genes: WP_013044780.1

3. Inositol 2-dehydrogenase, EC 1.1.1.18
   Myo-Inositol + NAD+ → H+ + NADH + 2-Inosose  (cytosol)
   Genes: WP_013041906.1 or WP_013042295.1 or WP_013042384.1

4. Pyruvate synthase
   CoA + Pyruvate + Ferredoxin (oxidized form 4:2) → Acetyl-CoA + CO2 + H+ + Ferredoxin (reduced form 4:2)  (cytosol)
   Genes: WP_013042895.1

5. Pyruvate,phosphate dikinase., EC 2.7.9.1
   ATP + Phosphate + Pyruvate → AMP + H+ + Phosphoenolpyruvate + Diphosphate  (cytosol)
   Genes: WP_013044257.1